Organism: Triticum turgidum
Source: MapMan bin assignment (PLAZA 5.0)

A1 (42):
TRITD1Av1G140650, TRITD1Av1G156730, TRITD1Av1G167630, TRITD1Av1G167640, TRITD1Av1G219410, TRITD1Av1G219740, TRITD1Bv1G134280, TRITD1Bv1G143290, TRITD1Bv1G153430, TRITD1Bv1G193520, TRITD1Bv1G193530, TRITD1Bv1G215160, TRITD1Bv1G217400, TRITD1Bv1G217500, TRITD3Av1G080260, TRITD3Av1G147390, TRITD3Av1G155860, TRITD3Av1G155890, TRITD3Av1G156170, TRITD3Av1G167910, TRITD3Av1G273570, TRITD3Av1G273640, TRITD3Bv1G085630, TRITD3Bv1G131310, TRITD3Bv1G137220,
TRITD3Bv1G137230, TRITD3Bv1G137320, TRITD3Bv1G146080, TRITD3Bv1G268630, TRITD3Bv1G268640, TRITD4Av1G179180, TRITD4Av1G179240, TRITD4Bv1G024940, TRITD4Bv1G024980, TRITD5Av1G015710, TRITD5Bv1G014950, TRITD6Av1G155570, TRITD6Bv1G141490, TRITD7Av1G158420, TRITD7Av1G169300, TRITD7Bv1G116900, TRITD7Bv1G126300

A2 (50):
TRITD2Bv1G092260 TRITD2Bv1G224750 TRITD7Av1G244110 TRITD5Bv1G193870 TRITD6Av1G049470 TRITD7Av1G262370 TRITD5Bv1G210870 TRITD6Bv1G062360 TRITD4Bv1G168750 TRITD3Bv1G009390 TRITD5Bv1G243170 TRITD5Av1G150370 TRITD1Av1G183410 TRITD5Bv1G139730 TRITD7Bv1G212450 TRITD4Av1G005140 TRITD3Av1G011310 TRITD7Bv1G212520 TRITD5Bv1G243160 TRITD1Bv1G021400 TRITD3Bv1G009360 TRITD7Av1G262230 TRITD1Av1G208550 TRITD7Av1G262250 TRITD7Av1G056510
TRITD7Bv1G212460 TRITD3Bv1G009260 TRITD5Av1G020450 TRITD4Av1G193980 TRITD4Bv1G012560 TRITD4Bv1G131990 TRITD7Av1G262240 TRITD4Av1G217180 TRITD1Av1G018050 TRITD7Bv1G033260 TRITD4Av1G036200 TRITD4Av1G217170 TRITD7Bv1G192960 TRITD3Bv1G007850 TRITD2Bv1G061260 TRITD5Bv1G210890 sPLA2II TRITD4Bv1G134180 TRITD6Av1G000970 TRITD2Av1G087230 TRITD4Bv1G168890 TRITD4Av1G005320 TRITD2Av1G048320 TRITD2Av1G262110 TRITD5Av1G214620

C (7):
TRITD3Av1G023840, TRITD3Av1G249430, TRITD3Av1G271030, TRITD3Bv1G266120, TRITD4Av1G226100, TRITD5Av1G236730, TRITD5Bv1G235380

D (25):
TRITD1Av1G050630, TRITD1Av1G122760, TRITD1Av1G145930, TRITD1Av1G205600, TRITD1Av1G218120, TRITD1Bv1G009240, TRITD1Bv1G059530, TRITD1Bv1G115310, TRITD1Bv1G137560, TRITD1Bv1G194550, TRITD1Bv1G203180, TRITD3Av1G045990, TRITD3Bv1G054150, TRITD4Bv1G196380, TRITD5Av1G142800, TRITD5Av1G246840, TRITD5Bv1G122360, TRITD5Bv1G132730, TRITD5Bv1G177210, TRITD5Bv1G242430, TRITD7Av1G202970, TRITD7Av1G274740, TRITD7Bv1G156510, TRITD7Bv1G227700, TRITD7Bv1G227710

MapMan bin: Lipid metabolism > lipid degradation > phospholipase activities
Identifier: 5.7.2
Parent bin: Lipid metabolism > lipid degradation
Child terms with annotated genes: Lipid metabolism > lipid degradation > phospholipase activities > phospholipase A1 activities (42); Lipid metabolism > lipid degradation > phospholipase activities > phospholipase A2 activities (50); Lipid metabolism > lipid degradation > phospholipase activities > phospholipase C activities (7); Lipid metabolism > lipid degradation > phospholipase activities > phospholipase D activities (25)
